Riboflavin/FAD biosynthesis in Thomasclavelia ramosa FDAARGOS 1105

Genome GCF_016728785.1 (Erysipelotrichia); 2 of 12 orthologous groups present.

- RibF1, FAD synthase (COG0196; EC 2.7.7.2): I6I62_RS05955 (WP_003538195.1, 304 aa)
- RibL, FAD synthase (COG0615; EC 2.7.7.2): I6I62_RS06440 (WP_008791813.1, 128 aa)
Not found in this genome: ribA (COG0807), gch3 (COG2429), ArfB (COG1402), RibD1 (COG0117), RibD2 (COG1985), RibB (COG0108), RibE (COG0054), RibC (COG0307), RibCA (COG1731), RifK (COG1339)
